EMBL GEMs Nitrosomonas nitrosa Nm146: Transport, Outer Membrane Porin
Organism: Nitrosomonas nitrosa Nm146
27 reactions and 2 genes.
The model file names no subsystems; reactions are grouped by the subsystem or pathway that their identifiers have in BiGG, VMH, KEGG or MetaCyc, so a group may be only a fragment of its pathway.

1. (R)-Propane-1,2-diol transport via diffusion (extracellular to periplasm) (12PPDRtex)
   (R)-Propane-1,2-diol [extracellular space] ⇌ (R)-Propane-1,2-diol [periplasm]

2. GlcNAc-anhMurNAc transport via diffusion (extracellular to periplasm) (ANHGMtex)
   N-Acetyl-D-glucosamine(anhydrous)N-Acetylmuramic acid [extracellular space] ⇌ N-Acetyl-D-glucosamine(anhydrous)N-Acetylmuramic acid [periplasm]

3. Butyrate transport via diffusion (extracellular to periplasm) (BUTtex)
   Butyrate (n-C4:0) [extracellular space] ⇌ Butyrate (n-C4:0) [periplasm]

4. Cobalt (Co+2) transport via diffusion (extracellular to periplasm) (COBALT2tex)
   Co2+ [extracellular space] ⇌ Co2+ [periplasm]

5. Decanoate transport via diffusion (extracellular to periplasm) (DCAtex)
   Decanoate (n-C10:0) [extracellular space] ⇌ Decanoate (n-C10:0) [periplasm]

6. Formaldehyde transport via diffusion (extracellular to periplasm) (FALDtex)
   Formaldehyde [extracellular space] ⇌ Formaldehyde [periplasm]

7. Iron (II) transport via diffusion (extracellular to periplasm) (FE2tex)
   Fe2+ [extracellular space] ⇌ Fe2+ [periplasm]

8. Glycero-3-phosphoethanolamine transport via diffusion (extracellular to periplasm) (G3PEtex)
   Sn-Glycero-3-phosphoethanolamine [extracellular space] ⇌ Sn-Glycero-3-phosphoethanolamine [periplasm]

9. Glucose transport via diffusion (extracellular to periplasm) (GLCtex)
   D-Glucose [extracellular space] ⇌ D-Glucose [periplasm]

10. L-glutamate transport via diffusion (extracellular to periplasm) (GLUtex)
   L-Glutamate [extracellular space] ⇌ L-Glutamate [periplasm]

11. Glycolate transport via diffusion (extracellular to periplasm) (GLYCLTtex)
   Glycolate [extracellular space] ⇌ Glycolate [periplasm]

12. Glutathione transport via diffusion (extracellular to periplasm) (GTHRDtex)
   Reduced glutathione [extracellular space] ⇌ Reduced glutathione [periplasm]

13. H2O transport via diffusion (extracellular to periplasm) (H2Otex)
   H2O [extracellular space] ⇌ H2O [periplasm]
   Genes: WP_090671067.1 (can also be spontaneous)

14. Hexanoate transport via diffusion (extracellular to periplasm) (HXAtex)
   Hexanoate (n-C6:0) [extracellular space] ⇌ Hexanoate (n-C6:0) [periplasm]

15. L-lactate transport via diffusion (extracellular to periplasm) (L_LACtex)
   L-Lactate [extracellular space] ⇌ L-Lactate [periplasm]

16. Magnesium (Mg+2) transport via diffusion (extracellular to periplasm) (MG2tex)
   Magnesium [extracellular space] ⇌ Magnesium [periplasm]

17. Manganese (Mn+2) transport via diffusion (extracellular to periplasm) (MNtex)
   Mn2+ [extracellular space] ⇌ Mn2+ [periplasm]

18. Molybdate transport via diffusion (extracellular to periplasm) (MOBDtex)
   Molybdate [extracellular space] ⇌ Molybdate [periplasm]

19. Ammonia transport via diffusion (extracellular to periplasm) (NH4tex)
   Ammonium [extracellular space] ⇌ Ammonium [periplasm]
   Genes: none (spontaneous)

20. Nitrate transport via diffusion (extracellular to periplasm) (NO3tex)
   Nitrate [extracellular space] ⇌ Nitrate [periplasm]

21. Octanoate transport via diffusion (extracellular to periplasm) (OCTAtex)
   Octanoate (n-C8:0) [extracellular space] ⇌ Octanoate (n-C8:0) [periplasm]

22. Phosphate transport via diffusion (extracellular to periplasm) (PItex)
   Phosphate [extracellular space] ⇌ Phosphate [periplasm]

23. L-Prolinylglycine transport via diffusion (extracellular to periplasm) (PROGLYtex)
   L-Prolinylglycine [extracellular space] ⇌ L-Prolinylglycine [periplasm]

24. Putrescine transport via diffusion (extracellular to periplasm) (PTRCtex)
   Putrescine [extracellular space] ⇌ Putrescine [periplasm]

25. Sulfate transport via diffusion (extracellular to periplasm) (SO4tex)
   Sulfate [extracellular space] ⇌ Sulfate [periplasm]

26. Urea transport via diffusion (extracellular to periplasm) (UREAtex)
   Urea [extracellular space] ⇌ Urea [periplasm]
   Genes: WP_090667950.1

27. Zinc (Zn+2) transport via diffusion (extracellular to periplasm) (Zn2tex)
   Zinc [extracellular space] ⇌ Zinc [periplasm]

Genes: WP_090671067.1, WP_090667950.1